Protein glycosylation in Streptomyces alkaliterrae

Class: Protein modification. Proteins placed by automatic annotation (unreviewed entries).

Other members. Genes: FNX44_011245 (A0A5P0YQ12)
